Organism: Chunga burmeisteri. Proteins placed by automatic annotation (unreviewed entries).

Other members. Genes: Pisd (CHUBUR_R13706, A0A7K5GBW9), Pcyt2 (CHUBUR_R03481, A0A7K5GW50)

Pathway: phosphatidylethanolamine biosynthesis (phospholipid metabolism) in Chunga burmeisteri.
